UMP biosynthesis via de novo pathway in Ichthyobacterium seriolicida

Class: Pyrimidine metabolism. Proteins placed by automatic annotation (unreviewed entries).

Sub-pathway: (S)-dihydroorotate from bicarbonate
Step 1 of 3: carbamoyl-phosphate synthase (glutamine-hydrolyzing) (EC 6.3.5.5); glutaminase (EC 3.5.1.2). Genes: carA (JBKA6_0715, A0A1J1EB34)
  hydrogencarbonate + L-glutamine + 2 ATP + H2O = carbamoyl phosphate + L-glutamate + 2 ADP + phosphate + 2 H(+) [RHEA:18633]
  L-glutamine + H2O = L-glutamate + NH4(+) [RHEA:15889]
Step 2 of 3: aspartate carbamoyltransferase (EC 2.1.3.2). Genes: pyrB (JBKA6_0162, A0A1J1DWD1)
  carbamoyl phosphate + L-aspartate = N-carbamoyl-L-aspartate + phosphate + H(+) [RHEA:20013]

Sub-pathway: orotate from (S)-dihydroorotate (quinone route)
Step 1 of 1: dihydroorotate dehydrogenase (quinone) (EC 1.3.5.2). Genes: JBKA6_0840 (A0A1J1E1M4)
  (S)-dihydroorotate + a quinone = orotate + a quinol [RHEA:30187]

Sub-pathway: UMP from orotate
Step 1 of 2: orotate phosphoribosyltransferase (EC 2.4.2.10). Genes: pyrE (JBKA6_0669, A0A1J1DXT6)
  orotidine 5'-phosphate + diphosphate = orotate + 5-phospho-alpha-D-ribose 1-diphosphate [RHEA:10380]
Step 2 of 2: orotidine-5'-phosphate decarboxylase (EC 4.1.1.23). Genes: JBKA6_0665 (A0A1J1E5T4)
  orotidine 5'-phosphate + H(+) = UMP + CO2 [RHEA:11596]
